# Protein modification > glycosylation > N-linked glycosylation > dolichol-phosphate-linked oligosaccharide precursor assembly > alpha-1,3-mannosyltransferase (ALG3)

Organism: Saccharum spontaneum
Source: MapMan bin assignment (PLAZA 5.0)

Genes assigned to this bin (3):
- Sspon.03G0018490-1A
- Sspon.03G0018490-2C
- Sspon.03G0043870-2D

Identifier: 18.1.1.4.7
Parent bin: Protein modification > glycosylation > N-linked glycosylation > dolichol-phosphate-linked oligosaccharide precursor assembly
